Organism: Mus musculus (translated from human by orthology)
Evidence: text mining, prediction, high-throughput screens or automatic expansion of pathway diagrams; not curated as such by hand

Text-mined or predicted regulation:
1. Ar (Androgen receptor) induces transcription of [this gene product] [TFactS, DoRothEA confidence D; PMID 17553165]
2. Nfia (Nuclear factor 1 A-type) induces transcription of [this gene product] [ExTRI; PMID 7523372]
3. Transcription factors without a cited paper, each regulates transcription of [this gene product]: Cebpa, Ctcf, E2f1, Esr1, Ets1, Fos, Foxa1, Foxp1, Gata3, Hnf4a, Mitf, Stat1, Tal1, Tfap2c, Vdr, Znf263 [PAZAR, DoRothEA confidence D]; E2f2, Nfic [RegNetwork, TRED, DoRothEA confidence D]; Gata6, Maff, Mafk [ReMap, DoRothEA confidence D]; Pgr [ARACNe-GTEx, RegNetwork, TRED, DoRothEA confidence D]

Target: Oat
Identifier: P29758
Protein name: Ornithine aminotransferase, mitochondrial